Organism: Populus trichocarpa
Source: MapMan bin assignment (PLAZA 5.0)

Genes assigned to this bin (1):
- LOC7475753 (tubulin-folding cofactor E)

MapMan bin: Cytoskeleton organisation > actin and tubulin folding > post-CCT Tubulin folding pathway > TFC tubulin folding cofactors > cofactor (TFC-E)
Identifier: 20.3.3.1.5
Parent bin: Cytoskeleton organisation > actin and tubulin folding > post-CCT Tubulin folding pathway > TFC tubulin folding cofactors
